IMP biosynthesis via de novo pathway in Erpetoichthys calabaricus

Class: Purine metabolism. Proteins placed by automatic annotation (unreviewed entries).

Sub-pathway: 5-amino-1-(5-phospho-D-ribosyl)imidazole from N(2)-formyl-N(1)-(5-phospho-D-ribosyl)glycinamide
Step 2 of 2: phosphoribosylformylglycinamidine cyclo-ligase (EC 6.3.3.1); phosphoribosylamine--glycine ligase (EC 6.3.4.13); phosphoribosylglycinamide formyltransferase 1 (EC 2.1.2.2). Genes: GART (A0A8C4XCQ3)
  2-formamido-N(1)-(5-O-phospho-beta-D-ribosyl)acetamidine + ATP = 5-amino-1-(5-phospho-beta-D-ribosyl)imidazole + ADP + phosphate + H(+) [RHEA:23032]
  5-phospho-beta-D-ribosylamine + glycine + ATP = N(1)-(5-phospho-beta-D-ribosyl)glycinamide + ADP + phosphate + H(+) [RHEA:17453]
  N(1)-(5-phospho-beta-D-ribosyl)glycinamide + (6R)-10-formyltetrahydrofolate = N(2)-formyl-N(1)-(5-phospho-beta-D-ribosyl)glycinamide + (6S)-5,6,7,8-tetrahydrofolate + H(+) [RHEA:15053]

Sub-pathway: 5-amino-1-(5-phospho-D-ribosyl)imidazole-4-carboxamide from 5-amino-1-(5-phospho-D-ribosyl)imidazole-4-carboxylate
Step 2 of 2: adenylosuccinate lyase (EC 4.3.2.2). Genes: ADSL (A0A8C4STH7)
  N(6)-(1,2-dicarboxyethyl)-AMP = fumarate + AMP [RHEA:16853]
  (2S)-2-[5-amino-1-(5-phospho-beta-D-ribosyl)imidazole-4-carboxamido]succinate = 5-amino-1-(5-phospho-beta-D-ribosyl)imidazole-4-carboxamide + fumarate [RHEA:23920]
Step 2 of 2: adenylosuccinate lyase (EC 4.3.2.2). Genes: ADSL (A0A8C4STN4)
  (2S)-2-[5-amino-1-(5-phospho-beta-D-ribosyl)imidazole-4-carboxamido]succinate = 5-amino-1-(5-phospho-beta-D-ribosyl)imidazole-4-carboxamide + fumarate [RHEA:23920]
  N(6)-(1,2-dicarboxyethyl)-AMP = fumarate + AMP [RHEA:16853]

Sub-pathway: IMP from 5-formamido-1-(5-phospho-D-ribosyl)imidazole-4-carboxamide
Step 1 of 1: IMP cyclohydrolase (EC 3.5.4.10); phosphoribosylaminoimidazolecarboxamide formyltransferase (EC 2.1.2.3). Genes: ATIC (A0A8C4RY35)
  IMP + H2O = 5-formamido-1-(5-phospho-D-ribosyl)imidazole-4-carboxamide [RHEA:18445]
  (6R)-10-formyltetrahydrofolate + 5-amino-1-(5-phospho-beta-D-ribosyl)imidazole-4-carboxamide = 5-formamido-1-(5-phospho-D-ribosyl)imidazole-4-carboxamide + (6S)-5,6,7,8-tetrahydrofolate [RHEA:22192]
  10-formyldihydrofolate + 5-amino-1-(5-phospho-beta-D-ribosyl)imidazole-4-carboxamide = 5-formamido-1-(5-phospho-D-ribosyl)imidazole-4-carboxamide + 7,8-dihydrofolate [RHEA:59144]

Not placed at a step:
Other members. Genes: PAICS (A0A8C4SQ32), ENSECRG00000018139.1 (A0A8C4T689)
